Protein biosynthesis > organelle machinery > plastidial ribosome biogenesis > small ribosomal subunit proteome > component uS4c
Cucumis sativus, MapMan bin assignment (MapMan store resource 536)

Identifier: 17.6.2.3.4
Parent bin: Protein biosynthesis > organelle machinery > plastidial ribosome biogenesis > small ribosomal subunit proteome

Genes assigned to this bin (1):
- yp_247601.1
